Folate Metabolism in Chlamydia trachomatis D UW 3 CX
Subsystem of EMBL GEMs Chlamydia trachomatis D UW 3 CX, a genome-scale metabolic model of Chlamydia trachomatis D UW 3 CX. It holds 6 reactions and 1 gene.
The model file names no subsystems; reactions are grouped by the subsystem or pathway that their identifiers have in BiGG, VMH, KEGG or MetaCyc, so a group may be only a fragment of its pathway.

- 7,8-Dihydrofolate + NADP+ <=> NADPH + Folate in the cytosol. Dihydrofolate reductase, no gene assigned.
- ATP + Formate + 5,6,7,8-Tetrahydrofolate => 10-Formyltetrahydrofolate + ADP + Phosphate in the cytosol. Formate-tetrahydrofolate ligase (EC 6.3.4.3), encoded by NP_219581.1.
- H2O + 5,10-Methenyltetrahydrofolate <=> 10-Formyltetrahydrofolate + H+ in the cytosol. Methenyltetrahydrofolate cyclohydrolase (EC 3.5.4.9), encoded by NP_219581.1.
- Glycolaldehyde + H2O + NAD+ => Glycolate + 2 H+ + NADH in the cytosol. Glycolaldehyde dehydrogenase (EC 1.2.1.21), no gene assigned.
- 5,10-Methylenetetrahydrofolate + NADP+ <=> 5,10-Methenyltetrahydrofolate + NADPH in the cytosol. Methylenetetrahydrofolate dehydrogenase (NADP) (EC 1.5.1.5), encoded by NP_219581.1.
- 5,10-Methylenetetrahydrofolate + NAD+ => 5,10-Methenyltetrahydrofolate + NADH in the cytosol. Methylenetetrahydrofolate dehydrogenase  NAD (EC 1.5.1.15), encoded by NP_219581.1.